Hexose metabolism in Leptomonas pyrrhocoris

Class: Carbohydrate metabolism. Proteins placed by automatic annotation (unreviewed entries).

Member: aldose 1-epimerase (EC 5.1.3.3). Genes: ABB37_02187 (A0A0M9G7E4)
  alpha-D-glucose = beta-D-glucose [RHEA:10264]
